Reactions with no subsystem in Micromonospora rifamycinica DSM 44983
Subsystem of EMBL GEMs Micromonospora rifamycinica DSM 44983, a genome-scale metabolic model of Micromonospora rifamycinica DSM 44983. It holds 20 reactions and 14 genes.

- NAD+ + 1-Propanol <-> H+ + NADH + Propanal in the cytosol. Alcohol dehydrogenase (propanol) (EC 1.1.1.202), encoded by WP_067304232.1.
- 2 S-Adenosyl-L-methionine + Coproporphyrinogen III + 2 NADPH + 2 Ferredoxin (oxidized form 4:2) -> 2 CO2 + 2 5'-Deoxyadenosine + 2 H+ + 2 L-Methionine + 2 NADP+ + Protoporphyrinogen IX + 2 Ferredoxin (reduced form 4:2) in the cytosol. Oxygen Independent coproporphyrinogen-III oxidase, encoded by WP_067309794.1.
- 0.000215957 10-Formyltetrahydrofolate + 0.497466 L-Alanine + 0.000215957 S-Adenosyl-L-methionine + 0.286451 L-Arginine + 0.233442 L-Asparagine + 0.233442 L-Aspartate + 52.4155 ATP + 0.00504062 Calcium + 0.00504062 Chloride + 0.000557809 CoA + 9.68419e-05 Co2+ + 0.129292 CTP + 0.000686609 Cu2+ + 0.0886878 L-Cysteine + 0.0253397 DATP + 0.0261638 DCTP + 0.0261638 DGTP + 0.0253397 DTTP + 0.000215957 FAD + 0.00650293 Fe2+ + 0.00756142 Fe3+ + 0.254849 L-Glutamine + 0.254849 L-Glutamate + 0.59329 Glycine + 0.208303 GTP + 47.0666 H2O + 0.0917461 L-Histidine + 0.281354 L-Isoleucine + 0.189029 Potassium + 0.436303 L-Leucine + 0.332324 L-Lysine + 0.148832 L-Methionine + 0.00840103 Magnesium + 0.000215957 5,10-Methylenetetrahydrofolate + 0.000669178 Mn2+ + 9.68419e-05 Menaquinol 8 + 0.00177318 NAD+ + 0.000432883 NADP+ + 0.179414 L-Phenylalanine + 0.214074 L-Proline + 0.000215957 Pyridoxal 5'-phosphate + 0.000215957 Riboflavin + 0.208977 L-Serine + 0.004201 Sulfate + 0.000215957 5,6,7,8-Tetrahydrofolate + 0.000215957 Thiamine diphosphate + 0.245675 L-Threonine + 0.0550478 L-Tryptophan + 0.133541 L-Tyrosine + 0.0968419 Undecaprenyl-diphospho-N-acetylmuramoyl-(N-acetylglucosamine)-L-ala-D-glu-meso-2,6-diaminopimeloyl-D-ala-D-ala + 0.139553 UTP + 0.409798 L-Valine + 0.000330231 Zinc -> 52.2462 ADP + 52.2462 H+ + 52.242 Phosphate + 0.749462 Diphosphate in the cytosol. Biomass reaction, no gene assigned.
- L-Homocysteine + L-Serine -> H2O + L Cystathionine in the cytosol. Cystathionine b synthase, no gene assigned.
- H2O + L Cystathionine -> 2-Oxobutanoate + L-Cysteine + Ammonium in the cytosol. Cystathionine g lyase, encoded by WP_067311641.1.
- L-Cysteine + H+ + NADPH -> L-Alanine + Hydrogen sulfide + NADP+ in the cytosol. Cysteine lyase (nadph), encoded by WP_067307354.1.
- (S)-3-Hydroxydodecanoyl-CoA <-> H2O + Trans Dodec 2 enoyl CoA in the cytosol. 3 hydroxyacyl CoA dehydratase  3 hydroxydodecanoyl CoA, encoded by WP_067303340.1 or WP_067304838.1.
- Acetoacetyl-CoA + H+ + NADH <-> NAD+ + S 3 Hydroxybutyryl CoA in the cytosol. 3 hydroxyacyl CoA dehydrogenase  acetoacetyl CoA, encoded by WP_067312873.1.
- S 3 Hydroxybutyryl CoA <-> Crotonoyl-CoA + H2O in the cytosol. 3 hydroxyacyl CoA dehydratase  3 hydroxybutanoyl CoA, encoded by WP_067303340.1 or WP_067304838.1.
- (S)-2-Acetolactate + H+ + NADPH -> (R)-2,3-Dihydroxy-3-methylbutanoate + NADP+ in the cytosol. Acetohydroxy acid isomeroreductase (EC 1.1.1.86), encoded by WP_067307040.1.
- 3-Oxohexanoyl-CoA + CoA -> Acetyl-CoA + Butanoyl-CoA in the cytosol. 3-ketoacyl-CoA thiolase (EC 2.3.1.9), encoded by WP_067303282.1 or WP_067307567.1 or WP_067309185.1.
- Acetoacetyl-CoA + Acetyl-CoA + H2O -> CoA + H+ + Hydroxymethylglutaryl CoA in the cytosol. Hydroxymethylglutaryl CoA synthase (ir) (EC 2.3.3.10), no gene assigned.
- 3-Oxooctanoyl-CoA + CoA -> Acetyl-CoA + Hexanoyl-CoA (n-C6:0CoA) in the cytosol. 3-ketoacyl-CoA thiolase (EC 2.3.1.9), encoded by WP_067303282.1 or WP_067307567.1 or WP_067309185.1.
- 3-Oxodecanoyl-CoA + CoA -> Acetyl-CoA + Octanoyl-CoA (n-C8:0CoA) in the cytosol. 3-ketoacyl-CoA thiolase (EC 2.3.1.9), encoded by WP_067303282.1 or WP_067307567.1 or WP_067309185.1.
- 3-Oxododecanoyl-CoA + CoA -> Acetyl-CoA + Decanoyl-CoA (n-C10:0CoA) in the cytosol. 3-ketoacyl-CoA thiolase (EC 2.3.1.9), encoded by WP_067303282.1 or WP_067307567.1 or WP_067309185.1.
- 3-Oxotetradecanoyl-CoA + CoA -> Acetyl-CoA + Dodecanoyl-CoA (n-C12:0CoA) in the cytosol. 3-ketoacyl-CoA thiolase (EC 2.3.1.9), encoded by WP_067303282.1 or WP_067307567.1 or WP_067309185.1.
- 3-Oxohexadecanoyl-CoA + CoA -> Acetyl-CoA + Tetradecanoyl-CoA (n-C14:0CoA) in the cytosol. 3-ketoacyl-CoA thiolase (EC 2.3.1.9), encoded by WP_067303282.1 or WP_067307567.1 or WP_067309185.1.
- Nicotinate D-ribonucleotide + Diphosphate <-> H+ + Nicotinate + 5-Phospho-alpha-D-ribose 1-diphosphate in the cytosol. Nicotinate phosphoribosyltransferase, encoded by WP_067313945.1.
- 3-Phospho-D-glycerate <-> D-Glycerate 2-phosphate in the cytosol. Phosphoglycerate mutase (EC 5.4.2.12), encoded by WP_067312502.1.
- D-Glucose 6-phosphate + H2O -> D-Glucose + Phosphate in the cytosol. PPGKr (EC 3.1.3.9), encoded by WP_067315495.1.